Organism: Eggerthella lenta DSM 2243, genome GCF_000024265.1 (Actinomycetota); 3 of 5 orthologous groups of one pathway present.

- XapA, Purine nucleoside phosphorylase (COG0005; EC 2.4.2.1): ELEN_RS09450 (WP_009304254.1, 277 aa)
  (1) a purine D-ribonucleoside + phosphate = a purine nucleobase + alpha-D-ribose 1-phosphate. (2) a purine 2'-deoxy-D-ribonucleoside + phosphate = a purine nucleobase + 2-deoxy-alpha-D-ribose 1-phosphate
- Apt, Adenine/guanine phosphoribosyltransferases (COG0503; EC 2.4.2.7): ELEN_RS14885 (WP_009305325.1, 191 aa)
  AMP + diphosphate = 5-phospho-alpha-D-ribose 1-diphosphate + adenine
- HptA, Hypoxanthine-guanine phosphoribosyltransferase (COG0634; EC 2.4.2.8): ELEN_RS14525 (WP_015761445.1, 180 aa)
  IMP + diphosphate = hypoxanthine + 5-phospho-alpha-D-ribose 1-diphosphate
Not found in this genome: DeoD (COG0813), Hpt1 (COG2236)

Pathway or system: Purine salvage.
